Vibrio_splendidus_S43_bc38_testmultiplegenomes (TheMEMOLab/SalmonMicrobialGenomeAtlas_SMGA): Folate metabolism
Organism: Vibrio splendidus
23 reactions and 26 genes.

reaction | equation | compartment | EC | gene rule | PMID
4-amino-4-deoxychorismate synthase | chorismate + L-glutamine -> 4-amino-4-deoxychorismate + L-glutamate | cytosol | 2.6.1.85 | Vibrio_splendidus_S43_bc38__testmultiplegenomes.RAST.CDS.238 or Vibrio_splendidus_S43_bc38__testmultiplegenomes.RAST.CDS.1959 | -
4-aminobenzoate synthase | 4-amino-4-deoxychorismate -> 4-Aminobenzoate + proton + Pyruvate | cytosol | 4.1.3.38 | Vibrio_splendidus_S43_bc38__testmultiplegenomes.RAST.CDS.1026 | -
dihydropteroate synthase | 2-Amino-4-hydroxy-6-hydroxymethyl-7,8-dihydropteridine + 4-Aminobenzoate -> Dihydropteroate + Water | cytosol | - | Vibrio_splendidus_S43_bc38__testmultiplegenomes.RAST.CDS.564 or (Vibrio_splendidus_S43_bc38__testmultiplegenomes.RAST.CDS.1903 or Vibrio_splendidus_S43_bc38__testmultiplegenomes.RAST.CDS.520 or Vibrio_splendidus_S43_bc38__testmultiplegenomes.RAST.CDS.2846) | -
dihydrofolate synthase | ATP + Dihydropteroate + L-glutamate -> ADP + 7,8-Dihydrofolate + proton + hydrogenphosphate | cytosol | 6.3.2.12, 6.3.2.17 | Vibrio_splendidus_S43_bc38__testmultiplegenomes.RAST.CDS.908 and Vibrio_splendidus_S43_bc38__testmultiplegenomes.RAST.CDS.908 | -
dihydrofolate reductase | 7,8-Dihydrofolate + Nicotinamide adenine dinucleotide phosphate <-> Folate + Nicotinamide adenine dinucleotide phosphate - reduced | cytosol | - | Vibrio_splendidus_S43_bc38__testmultiplegenomes.RAST.CDS.1906 or Vibrio_splendidus_S43_bc38__testmultiplegenomes.RAST.CDS.2885 | -
Dihydrofolate Reductase | 7,8-Dihydrofolate + proton + Nicotinamide adenine dinucleotide phosphate - reduced <-> Nicotinamide adenine dinucleotide phosphate + 5,6,7,8-Tetrahydrofolate | cytosol | 1.5.1.3 | Vibrio_splendidus_S43_bc38__testmultiplegenomes.RAST.CDS.1906 or Vibrio_splendidus_S43_bc38__testmultiplegenomes.RAST.CDS.2885 | -
Formate-Tetrahydrofolate Ligase | ATP + Formate + 5,6,7,8-Tetrahydrofolate -> 10-Formyltetrahydrofolate + ADP + hydrogenphosphate | cytosol | - | Vibrio_splendidus_S43_bc38__testmultiplegenomes.RAST.CDS.3499 | -
Folylpolyglutamate Synthetase (10Fthf) | 10-Formyltetrahydrofolate + ATP + 4 L-glutamate -> 10-formyltetrahydrofolate-[Glu](5) + ADP + 3 Water + proton + hydrogenphosphate | cytosol | - | Vibrio_splendidus_S43_bc38__testmultiplegenomes.RAST.CDS.908 and Vibrio_splendidus_S43_bc38__testmultiplegenomes.RAST.CDS.908 | -
formyltetrahydrofolate deformylase | 10-Formyltetrahydrofolate + Water -> Formate + proton + 5,6,7,8-Tetrahydrofolate | cytosol | 3.5.1.10 | Vibrio_splendidus_S43_bc38__testmultiplegenomes.RAST.CDS.875 | -
rxn03005 | N2-Formyl-N1-(5-phospho-D-ribosyl)glycinamide + 2 proton + 5,6,7,8-Tetrahydrofolate <-> N1-(5-Phospho-D-ribosyl)glycinamide + Water + 5,10-Methenyltetrahydrofolate | cytosol | - | Vibrio_splendidus_S43_bc38__testmultiplegenomes.RAST.CDS.758 | -
aminomethyltransferase | 5-formyltetrahydrofolate(2-) + proton <-> Water + 5,10-Methenyltetrahydrofolate | cytosol | - | Vibrio_splendidus_S43_bc38__testmultiplegenomes.RAST.CDS.703 or Vibrio_splendidus_S43_bc38__testmultiplegenomes.RAST.CDS.3508 | -
Methenyltetrahydrofolate Cyclohydrolase | Water + 5,10-Methenyltetrahydrofolate <-> 10-Formyltetrahydrofolate + proton | cytosol | 1.5.1.15, 3.5.4.9 | Vibrio_splendidus_S43_bc38__testmultiplegenomes.RAST.CDS.892 | -
Methylenetetrahydrofolate Dehydrogenase (NADP) | 5,10-Methylenetetrahydrofolate + Nicotinamide adenine dinucleotide phosphate <-> 5,10-Methenyltetrahydrofolate + Nicotinamide adenine dinucleotide phosphate - reduced | cytosol | 1.5.1.5 | Vibrio_splendidus_S43_bc38__testmultiplegenomes.RAST.CDS.892 | -
dihydropteroate synthase | 2-Amino-4-hydroxy-6-hydroxymethyl-7,8-dihydropteridine diphosphate + 4-Aminobenzoate -> Dihydropteroate + Diphosphate | cytosol | 2.5.1.15 | Vibrio_splendidus_S43_bc38__testmultiplegenomes.RAST.CDS.564 or (Vibrio_splendidus_S43_bc38__testmultiplegenomes.RAST.CDS.520 or Vibrio_splendidus_S43_bc38__testmultiplegenomes.RAST.CDS.1903 or Vibrio_splendidus_S43_bc38__testmultiplegenomes.RAST.CDS.2846) | -
alkaline phosphatase (Dihydroneopterin) | 7,8-dihydroneopterin 3-triphosphate(4-) + 3 Water -> Dihydroneopterin + 2 proton + 3 hydrogenphosphate | cytosol | 3.1.3.1 | Vibrio_splendidus_S43_bc38__testmultiplegenomes.RAST.CDS.3561 or Vibrio_splendidus_S43_bc38__testmultiplegenomes.RAST.CDS.3998 or Vibrio_splendidus_S43_bc38__testmultiplegenomes.RAST.CDS.923 or Vibrio_splendidus_S43_bc38__testmultiplegenomes.RAST.CDS.3562 | -
dihydroneopterin aldolase | Dihydroneopterin -> 2-Amino-4-hydroxy-6-hydroxymethyl-7,8-dihydropteridine + glycolaldehyde | cytosol | - | Vibrio_splendidus_S43_bc38__testmultiplegenomes.RAST.CDS.2847 | -
2-amino-4-hydroxy-6-hydroxymethyldihydropteridine diphosphokinase | 2-Amino-4-hydroxy-6-hydroxymethyl-7,8-dihydropteridine + ATP -> 2-Amino-4-hydroxy-6-hydroxymethyl-7,8-dihydropteridine diphosphate + AMP + proton | cytosol | - | Vibrio_splendidus_S43_bc38__testmultiplegenomes.RAST.CDS.520 or Vibrio_splendidus_S43_bc38__testmultiplegenomes.RAST.CDS.1903 or Vibrio_splendidus_S43_bc38__testmultiplegenomes.RAST.CDS.2846 | -
5-Formethyltetrahydrofolate Cyclo-Ligase | 5-formyltetrahydrofolate(2-) + ATP -> ADP + 5,10-Methenyltetrahydrofolate + hydrogenphosphate | cytosol | 6.3.3.2 | Vibrio_splendidus_S43_bc38__testmultiplegenomes.RAST.CDS.441 | -
methylenetetrahydrofolate reductase NADPH2 | 5-Methyltetrahydrofolate + Nicotinamide adenine dinucleotide phosphate <-> 2 proton + 5,10-Methylenetetrahydrofolate + Nicotinamide adenine dinucleotide phosphate - reduced | cytosol | - | Vibrio_splendidus_S43_bc38__testmultiplegenomes.RAST.CDS.210 | -
GTP 7, 8-8, 9-Dihydrolase | GTP + Water -> Formamidopyrimidine nucleoside triphosphate | cytosol | 3.5.4.16 | Vibrio_splendidus_S43_bc38__testmultiplegenomes.RAST.CDS.1905 or Vibrio_splendidus_S43_bc38__testmultiplegenomes.RAST.CDS.4893 | -
Formamidopyrimidine Nucleoside Triphosphate 7, 8-8, 9-Dihydrolase | Formamidopyrimidine nucleoside triphosphate + Water -> 2,5-Diaminopyrimidine nucleoside triphosphate + Formate + proton | cytosol | 3.5.4.16 | Vibrio_splendidus_S43_bc38__testmultiplegenomes.RAST.CDS.1905 or Vibrio_splendidus_S43_bc38__testmultiplegenomes.RAST.CDS.4893 | -
GTP 7, 8-8, 9-Dihydrolase | 2,5-Diaminopyrimidine nucleoside triphosphate -> 2,5-Diamino-6-(5-triphosphoryl-3,4-trihydroxy-2-oxopentyl)- amino-4-oxopyrimidine | cytosol | 3.5.4.16 | Vibrio_splendidus_S43_bc38__testmultiplegenomes.RAST.CDS.1905 or Vibrio_splendidus_S43_bc38__testmultiplegenomes.RAST.CDS.4893 | -
2-Amino-4-Hydroxy-6- (Erythro-1, 2, 3-Trihydroxypropyl) Dihydropteridine Triphosphate 7, 8-8, 9-Dihydrolase | 7,8-dihydroneopterin 3-triphosphate(4-) + Water -> 2,5-Diamino-6-(5-triphosphoryl-3,4-trihydroxy-2-oxopentyl)- amino-4-oxopyrimidine | cytosol | 3.5.4.16 | Vibrio_splendidus_S43_bc38__testmultiplegenomes.RAST.CDS.855 or (Vibrio_splendidus_S43_bc38__testmultiplegenomes.RAST.CDS.4893 or Vibrio_splendidus_S43_bc38__testmultiplegenomes.RAST.CDS.1905) | -

Genes: Vibrio_splendidus_S43_bc38__testmultiplegenomes.RAST.CDS.1026, Vibrio_splendidus_S43_bc38__testmultiplegenomes.RAST.CDS.238, Vibrio_splendidus_S43_bc38__testmultiplegenomes.RAST.CDS.1959, Vibrio_splendidus_S43_bc38__testmultiplegenomes.RAST.CDS.3561, Vibrio_splendidus_S43_bc38__testmultiplegenomes.RAST.CDS.3998, Vibrio_splendidus_S43_bc38__testmultiplegenomes.RAST.CDS.923, Vibrio_splendidus_S43_bc38__testmultiplegenomes.RAST.CDS.3562, Vibrio_splendidus_S43_bc38__testmultiplegenomes.RAST.CDS.1906, Vibrio_splendidus_S43_bc38__testmultiplegenomes.RAST.CDS.2885, Vibrio_splendidus_S43_bc38__testmultiplegenomes.RAST.CDS.908, Vibrio_splendidus_S43_bc38__testmultiplegenomes.RAST.CDS.2847, Vibrio_splendidus_S43_bc38__testmultiplegenomes.RAST.CDS.564, Vibrio_splendidus_S43_bc38__testmultiplegenomes.RAST.CDS.1903, Vibrio_splendidus_S43_bc38__testmultiplegenomes.RAST.CDS.520, Vibrio_splendidus_S43_bc38__testmultiplegenomes.RAST.CDS.2846, Vibrio_splendidus_S43_bc38__testmultiplegenomes.RAST.CDS.703, Vibrio_splendidus_S43_bc38__testmultiplegenomes.RAST.CDS.3508, Vibrio_splendidus_S43_bc38__testmultiplegenomes.RAST.CDS.441, Vibrio_splendidus_S43_bc38__testmultiplegenomes.RAST.CDS.875, Vibrio_splendidus_S43_bc38__testmultiplegenomes.RAST.CDS.3499, Vibrio_splendidus_S43_bc38__testmultiplegenomes.RAST.CDS.210, Vibrio_splendidus_S43_bc38__testmultiplegenomes.RAST.CDS.892, Vibrio_splendidus_S43_bc38__testmultiplegenomes.RAST.CDS.758, Vibrio_splendidus_S43_bc38__testmultiplegenomes.RAST.CDS.1905, Vibrio_splendidus_S43_bc38__testmultiplegenomes.RAST.CDS.4893, Vibrio_splendidus_S43_bc38__testmultiplegenomes.RAST.CDS.855